MapMan bin: Carbohydrate metabolism > starch metabolism > degradation > phosphorylation > regulatory protein (LESV)
Species: Zea mays
Database: MapMan bin assignment (MapMan store resource 537)
Identifier: 3.2.3.1.4
Parent bin: Carbohydrate metabolism > starch metabolism > degradation > phosphorylation

Genes assigned to this bin (1):
- LOC103654538 (uncharacterized LOC103654538)
